Pag.B05G002005.1.v3.1
Organism: Populus alba x Populus glandulosa

Receptors in cell-cell communication lists:
Pag.A16G000180.1.v3.1: listed by PlantPhoneDB; from orthologs
Pag.A16G000180.2.v3.1: listed by PlantPhoneDB; from orthologs
Pag.A16G000180.6.v3.1: listed by PlantPhoneDB; from orthologs
Pag.A16G000180.8.v3.1: listed by PlantPhoneDB; from orthologs